L-arginine biosynthesis in Thermobaculum terrenum ATCC BAA-798

Class: Amino-acid biosynthesis. Proteins placed by automatic annotation (unreviewed entries).

Sub-pathway: carbamoyl phosphate from bicarbonate
Step 1 of 1: carbamoyl-phosphate synthase (glutamine-hydrolyzing) (EC 6.3.5.5). Genes: carA (Tter_1371, D1CBW3)
  hydrogencarbonate + L-glutamine + 2 ATP + H2O = carbamoyl phosphate + L-glutamate + 2 ADP + phosphate + 2 H(+) [RHEA:18633]
  L-glutamine + H2O = L-glutamate + NH4(+) [RHEA:15889]
Step 1 of 1: carbamoyl-phosphate synthase (glutamine-hydrolyzing) (EC 6.3.5.5); carbamoyl-phosphate synthase (ammonia) (EC 6.3.4.16). Genes: carB (Tter_1370, D1CBW2)
  hydrogencarbonate + L-glutamine + 2 ATP + H2O = carbamoyl phosphate + L-glutamate + 2 ADP + phosphate + 2 H(+) [RHEA:18633]
  hydrogencarbonate + NH4(+) + 2 ATP = carbamoyl phosphate + 2 ADP + phosphate + 2 H(+) [RHEA:18029]

Sub-pathway: L-arginine from L-ornithine and carbamoyl phosphate
Step 2 of 3: argininosuccinate synthase (EC 6.3.4.5). Genes: argG (Tter_0313, D1CE79), argG (Tter_0324, D1CE90)
  L-citrulline + L-aspartate + ATP = 2-(N(omega)-L-arginino)succinate + AMP + diphosphate + H(+) [RHEA:10932]
Step 3 of 3: argininosuccinate lyase (EC 4.3.2.1). Genes: argH (Tter_0314, D1CE80)
  2-(N(omega)-L-arginino)succinate = fumarate + L-arginine [RHEA:24020]
